# Caenorhabditis brenneri CFB2252

Carbohydrate-active enzymes of this genome, by CAZy family (locus or protein name [GenBank protein]).
Taxonomy ID: 135651
Lineage: cellular organisms; Eukaryota; Opisthokonta; Metazoa; Eumetazoa; Bilateria; Protostomia; Ecdysozoa; Nematoda; Chromadorea; Rhabditida; Rhabditina; Rhabditomorpha; Rhabditoidea; Rhabditidae; Peloderinae; Caenorhabditis
Glycoside Hydrolases (GH) in 63 proteins; GlycosylTransferases (GT) in 144 proteins; Polysaccharide Lyases (PL) in 1 proteins; Carbohydrate Esterases (CE) in 1 proteins; Auxiliary Activitys (AA) in 2 proteins; Carbohydrate-Binding Modules (CBM) in 18 proteins

GH1
  CAEBRE_13884 [CAL2041088.1]
GH2
  CAEBRE_00741 (fragment) [CAL2028011.1]
GH13
  CAEBRE_03634 [CAL2030899.1]
GH13+GH133
  CAEBRE_03626 [CAL2030891.1]
GH18
  CAEBRE_05979 [CAL2033230.1]
  CAEBRE_05963 [CAL2033214.1]
  CAEBRE_05983 [CAL2033234.1]
  CAEBRE_05981 [CAL2033232.1]
  CAEBRE_06002 [CAL2033253.1]
  CAEBRE_05967 [CAL2033218.1]
  CAEBRE_05988 [CAL2033239.1]
  CAEBRE_05965 [CAL2033216.1]
  CAEBRE_05964 (fragment) [CAL2033215.1]
  CAEBRE_14376 [CAL2041565.1]
  CAEBRE_05982 (fragment) [CAL2033233.1]
  CAEBRE_07818 [CAL2035063.1]
  CAEBRE_14380 [CAL2041569.1]
  CAEBRE_14378 (fragment) [CAL2041567.1]
  CAEBRE_14377 [CAL2041566.1]
  CAEBRE_05966 [CAL2033217.1]
  CAEBRE_06677 [CAL2033928.1]
  CAEBRE_05978 (fragment) [CAL2033229.1]
  CAEBRE_05968 [CAL2033219.1]
  CAEBRE_06673 (fragment) [CAL2033924.1]
GH18+CBM18+CBM18+CBM18
  CAEBRE_04300 [CAL2031559.1]
GH18+GH18+GH18
  CAEBRE_12984 [CAL2040188.1]
GH20
  CAEBRE_02715 [CAL2029983.1]
  CAEBRE_09266 [CAL2036506.1]
GH25
  CAEBRE_06103 [CAL2033354.1]
  CAEBRE_13275 [CAL2040479.1]
  CAEBRE_12855 [CAL2040059.1]
  CAEBRE_13274 [CAL2040478.1]
GH30
  CAEBRE_06750 [CAL2033997.1]
  CAEBRE_06753 [CAL2034000.1]
  CAEBRE_12682 [CAL2039886.1]
  CAEBRE_11376 [CAL2038611.1]
GH31
  CAEBRE_14270 (fragment) [CAL2041469.1]
  CAEBRE_14265 [CAL2041464.1]
  CAEBRE_06306 [CAL2033557.1]
  CAEBRE_14272 (fragment) [CAL2041471.1]
GH31+GH31
  CAEBRE_14271 [CAL2041470.1]
  CAEBRE_14268 (fragment) [CAL2041467.1]
  CAEBRE_14269 (fragment) [CAL2041468.1]
GH37
  CAEBRE_01637 [CAL2028905.1]
  CAEBRE_12953 [CAL2040157.1]
  CAEBRE_07698 (fragment) [CAL2034943.1]
GH47
  CAEBRE_13536 [CAL2040740.1]
  CAEBRE_12483 [CAL2039687.1]
  CAEBRE_03038 [CAL2030305.1]
GH56
  CAEBRE_04421 [CAL2031678.1]
GH59
  CAEBRE_10732 (fragment) [CAL2037969.1]
GH63
  CAEBRE_13176 [CAL2040380.1]
GH85
  CAEBRE_08942 [CAL2036182.1]
GH89
  CAEBRE_04951 [CAL2032204.1]
GH116
  CAEBRE_00728 [CAL2027998.1]
GH152
  CAEBRE_13427 [CAL2040631.1]
  CAEBRE_13428 [CAL2040632.1]
  CAEBRE_13426 [CAL2040630.1]
  CAEBRE_12806 [CAL2040010.1]
GH152+GH152
  CAEBRE_12651 [CAL2039855.1]
GHnc
  CAEBRE_11359 (fragment) [CAL2038594.1]
GT1
  CAEBRE_14799 [CAL2041970.1]
  CAEBRE_02470 [CAL2029738.1]
  CAEBRE_12790 [CAL2039994.1]
  CAEBRE_01163 [CAL2028431.1]
  CAEBRE_03209 [CAL2030475.1]
  CAEBRE_12814 [CAL2040019.1]
  CAEBRE_01173 [CAL2028441.1]
  CAEBRE_13440 (fragment) [CAL2040644.1]
  CAEBRE_09616 [CAL2036855.1]
  CAEBRE_03059 [CAL2030325.1]
  CAEBRE_12593 [CAL2039797.1]
  CAEBRE_02839 [CAL2030106.1]
  CAEBRE_10227 [CAL2037465.1]
  CAEBRE_13438 (fragment) [CAL2040642.1]
  CAEBRE_10229 [CAL2037467.1]
  CAEBRE_03884 [CAL2031147.1]
  CAEBRE_14073 [CAL2041275.1]
  CAEBRE_02468 [CAL2029736.1]
  CAEBRE_02473 [CAL2029741.1]
  CAEBRE_02462 [CAL2029730.1]
  CAEBRE_14072 (fragment) [CAL2041274.1]
  CAEBRE_13964 [CAL2041166.1]
  CAEBRE_14151 [CAL2041353.1]
  CAEBRE_14075 [CAL2041277.1]
  CAEBRE_05422 (fragment) [CAL2032675.1]
  CAEBRE_10228 (fragment) [CAL2037466.1]
  CAEBRE_05423 (fragment) [CAL2032676.1]
GT1+GT1
  CAEBRE_12788 [CAL2039992.1]
  CAEBRE_02471 (fragment) [CAL2029739.1]
  CAEBRE_12175 (fragment) [CAL2039394.1]
GT2
  CAEBRE_03041 [CAL2030308.1]
  CAEBRE_14929 [CAL2042100.1]
  CAEBRE_09566 [CAL2036805.1]
  CAEBRE_03074 [CAL2030340.1]
  CAEBRE_07721 [CAL2034966.1]
GT3
  CAEBRE_04550 [CAL2031805.1]
GT4
  CAEBRE_04434 [CAL2031689.1]
  CAEBRE_11319 [CAL2038554.1]
  CAEBRE_06177 [CAL2033428.1]
GT7
  CAEBRE_09635 [CAL2036874.1]
  CAEBRE_02626 [CAL2029894.1]
  CAEBRE_05821 [CAL2033073.1]
GT8
  CAEBRE_13236 [CAL2040440.1]
GT10
  CAEBRE_03733 (fragment) [CAL2030996.1]
  CAEBRE_05600 [CAL2032853.1]
  CAEBRE_06085 [CAL2033336.1]
  CAEBRE_04842 [CAL2032096.1]
  CAEBRE_03734 [CAL2030997.1]
GT11
  CAEBRE_02173 [CAL2029441.1]
  CAEBRE_09328 (fragment) [CAL2036568.1]
  CAEBRE_09329 [CAL2036569.1]
  CAEBRE_01355 [CAL2028623.1]
  CAEBRE_05158 [CAL2032411.1]
  CAEBRE_09330 [CAL2036570.1]
  CAEBRE_00843 [CAL2028113.1]
  CAEBRE_00529 [CAL2027799.1]
  CAEBRE_09327 [CAL2036567.1]
GT13
  CAEBRE_09811 [CAL2037049.1]
  CAEBRE_15163 [CAL2042334.1]
GT14
  CAEBRE_04675 [CAL2031930.1]
  CAEBRE_12966 [CAL2040170.1]
  CAEBRE_06042 [CAL2033293.1]
  CAEBRE_00829 (fragment) [CAL2028099.1]
  CAEBRE_03423 [CAL2030689.1]
  CAEBRE_03880 [CAL2031143.1]
  CAEBRE_08926 [CAL2036166.1]
  CAEBRE_03135 [CAL2030401.1]
  CAEBRE_04677 [CAL2031932.1]
  CAEBRE_05243 [CAL2032496.1]
  CAEBRE_06362 [CAL2033613.1]
  CAEBRE_12965 (fragment) [CAL2040169.1]
  CAEBRE_07493 (fragment) [CAL2034738.1]
GT18
  CAEBRE_01674 [CAL2028942.1]
GT20
  CAEBRE_03630 [CAL2030895.1]
GT21
  CAEBRE_05059 [CAL2032312.1]
GT22
  CAEBRE_05670 [CAL2032923.1]
  CAEBRE_06273 [CAL2033524.1]
  CAEBRE_05671 [CAL2032924.1]
GT24
  CAEBRE_02806 [CAL2030074.1]
GT25
  CAEBRE_09199 [CAL2036439.1]
GT27
  CAEBRE_09407 [CAL2036647.1]
GT27+CBM13
  CAEBRE_10274 [CAL2037512.1]
  CAEBRE_10492 [CAL2037729.1]
  CAEBRE_10457 [CAL2037694.1]
  CAEBRE_10749 [CAL2037986.1]
GT27+CBMnc
  CAEBRE_09373 [CAL2036613.1]
GT31
  CAEBRE_10489 [CAL2037726.1]
  CAEBRE_13361 [CAL2040565.1]
  CAEBRE_04869 (fragment) [CAL2032123.1]
  CAEBRE_09187 [CAL2036427.1]
  CAEBRE_15003 [CAL2042174.1]
GT31+GT7
  CAEBRE_03556 [CAL2030821.1]
  CAEBRE_10915 [CAL2038152.1]
GT33
  CAEBRE_08862 [CAL2036103.1]
GT41
  CAEBRE_09963 [CAL2037201.1]
GT43
  CAEBRE_00554 [CAL2027824.1]
  CAEBRE_04480 [CAL2031735.1]
  CAEBRE_14148 [CAL2041350.1]
GT47
  CAEBRE_13284 [CAL2040488.1]
GT47+GT64
  CAEBRE_09248 [CAL2036490.1]
GT49
  CAEBRE_14076 [CAL2041278.1]
GT50
  CAEBRE_05797 (fragment) [CAL2033049.1]
GT57
  CAEBRE_04083 (fragment) [CAL2031343.1]
GT58
  CAEBRE_04936 [CAL2032190.1]
  CAEBRE_05167 (fragment) [CAL2032420.1]
  CAEBRE_05165 (fragment) [CAL2032418.1]
GT59
  CAEBRE_03552 [CAL2030817.1]
GT66
  CAEBRE_08746 [CAL2035988.1]
GT68
  CAEBRE_09153 [CAL2036393.1]
GT75
  CAEBRE_10069 (fragment) [CAL2037307.1]
  CAEBRE_10349 [CAL2037587.1]
  CAEBRE_10074 [CAL2037312.1]
  CAEBRE_10065 [CAL2037303.1]
  CAEBRE_10172 [CAL2037410.1]
GT76
  CAEBRE_01750 (fragment) [CAL2029018.1]
GT92
  CAEBRE_00968 [CAL2028236.1]
  CAEBRE_12982 [CAL2040186.1]
  CAEBRE_12179 [CAL2039398.1]
  CAEBRE_12883 [CAL2040087.1]
  CAEBRE_12182 [CAL2039401.1]
  CAEBRE_11727 [CAL2038961.1]
  CAEBRE_01969 [CAL2029237.1]
  CAEBRE_12971 [CAL2040175.1]
  CAEBRE_09449 [CAL2036689.1]
  CAEBRE_11386 [CAL2038621.1]
  CAEBRE_12980 [CAL2040184.1]
  CAEBRE_13752 [CAL2040956.1]
  CAEBRE_11729 [CAL2038963.1]
  CAEBRE_09442 [CAL2036682.1]
GT92+GT92
  CAEBRE_12180 (fragment) [CAL2039399.1]
GT92+GT92+GT92
  CAEBRE_11728 [CAL2038962.1]
GT92+GT92+GT92+GT92
  CAEBRE_11726 [CAL2038960.1]
GT98
  CAEBRE_11219 [CAL2038454.1]
GT109
  CAEBRE_04146 [CAL2031405.1]
  CAEBRE_04333 [CAL2031592.1]
GTnc
  CAEBRE_05998 [CAL2033249.1]
  CAEBRE_12979 [CAL2040183.1]
  CAEBRE_13709 [CAL2040913.1]
  CAEBRE_12969 [CAL2040173.1]
  CAEBRE_12970 [CAL2040174.1]
  CAEBRE_03072 [CAL2030338.1]
PLnc
  CAEBRE_07949 [CAL2035194.1]
CE9
  CAEBRE_10956 [CAL2038193.1]
AA1
  CAEBRE_14650 [CAL2041825.1]
AA3
  CAEBRE_04440 [CAL2031695.1]
CBM14
  CAEBRE_02535 [CAL2029803.1]
  CAEBRE_02538 [CAL2029806.1]
CBM14+CBM14
  CAEBRE_06132 [CAL2033383.1]
CBM14+CBM14+CBM14+CBM14+CBM14+CBM14
  CAEBRE_00320 [CAL2027590.1]
  CAEBRE_09076 [CAL2036316.1]
CBM14+CBM14+CBM14+CBM14+CBM14+CBM14+CBM14
  CAEBRE_00755 [CAL2028025.1]
CBM21
  CAEBRE_14106 [CAL2041308.1]
CBM48
  CAEBRE_09380 [CAL2036620.1]
CBM48+GH13
  CAEBRE_10186 [CAL2037424.1]
CBM50
  CAEBRE_02648 [CAL2029916.1]
CBM57
  CAEBRE_10941 [CAL2038178.1]
CBMnc
  CAEBRE_04094 [CAL2031353.1]